Glutathione metabolism in Pseudomonas brassicacearum

Class: Sulfur metabolism. Proteins placed by automatic annotation (unreviewed entries).

Member: gamma-glutamyltransferase (EC 2.3.2.2); glutathione gamma-glutamate hydrolase (EC 3.4.19.13). Genes: BK659_12855 (A0A423H7F9), BK660_21485 (A0A423HZ39)
  an N-terminal (5-L-glutamyl)-[peptide] + an alpha-amino acid = 5-L-glutamyl amino acid + an N-terminal L-alpha-aminoacyl-[peptide] [RHEA:23904]
  glutathione + H2O = L-cysteinylglycine + L-glutamate [RHEA:28807]
  an S-substituted glutathione + H2O = an S-substituted L-cysteinylglycine + L-glutamate [RHEA:59468]
Member: glutathione gamma-glutamate hydrolase (EC 3.4.19.13); gamma-glutamyltransferase (EC 2.3.2.2). Genes: BK659_09715 (A0A423H7P6), BK660_04105 (A0A423IHE4)
  glutathione + H2O = L-cysteinylglycine + L-glutamate [RHEA:28807]
  an S-substituted glutathione + H2O = an S-substituted L-cysteinylglycine + L-glutamate [RHEA:59468]
  an N-terminal (5-L-glutamyl)-[peptide] + an alpha-amino acid = 5-L-glutamyl amino acid + an N-terminal L-alpha-aminoacyl-[peptide] [RHEA:23904]
